One subsystem of KBase model GCF_000223905.1, a genome-scale metabolic model of Haloarcula hispanica ATCC 33960: 35 reactions and 22 genes.
The model file names no subsystems; reactions are grouped by the subsystem or pathway that their identifiers have in BiGG, VMH, KEGG or MetaCyc, so a group may be only a fragment of its pathway.

1. S-Adenosyl-L-methionine:precorrin-4 C20-methyltransferase, EC 2.1.1.130
   S-Adenosyl-L-methionine + Precorrin 2 <=> S-Adenosyl-homocysteine + H+ + Precorrin 3A  (cytosol)
   Genes: HAH_RS01235
   KEGG R03948

2. cobalt-precorrin-4 methyltransferase, EC 2.1.1.133
   S-Adenosyl-L-methionine + Cobalt-precorrin 4 <=> S-Adenosyl-homocysteine + H+ + Cobalt-precorrin 5  (cytosol)
   Genes: HAH_RS01240
   KEGG R05810

3. S-adenosyl-L-methionine:precorrin-4 C11 methyltransferase, EC 2.1.1.133
   S-Adenosyl-L-methionine + Precorrin 4 <=> S-Adenosyl-homocysteine + H+ + Precorrin 5  (cytosol)
   Genes: HAH_RS01240
   KEGG R05181

4. S-Adenosyl-L-methionine:precorrin-3B C17-methyltransferase, EC 2.1.1.131
   S-Adenosyl-L-methionine + Precorrin 3B <=> S-Adenosyl-homocysteine + 2 H+ + Precorrin 4  (cytosol)
   Genes: HAH_RS01255 and cobJ
   KEGG R05180

5. precorrin-3B C17-methyltransferase, EC 2.1.1.131
   S-Adenosyl-L-methionine + Cobalt-precorrin 3 <=> S-Adenosyl-homocysteine + Cobalt-precorrin 4  (cytosol)
   Genes: HAH_RS01255 and cobJ
   KEGG R05809

6. 5-aminolevulinate hydro-lyase (adding 5-aminolevulinate and cyclizing; porphobilinogen-forming), EC 4.2.1.24
   2 5-Aminolevulinate => 2 H2O + H+ + Porphobilinogen  (cytosol)
   Genes: hemB
   KEGG R00036

7. porphobilinogen:(4-[2-carboxyethyl]-3-[carboxymethyl]pyrrol-2-yl)methyltransferase (hydrolysing), EC 2.5.1.61, 4.3.1.8
   H2O + 4 Porphobilinogen => 4 NH3 + Hydroxymethylbilane  (cytosol)
   Genes: hemC
   KEGG R00084

8. Hydroxymethylbilane hydro-lyase(cyclizing), EC 4.2.1.75
   Hydroxymethylbilane <=> H2O + UroporphyrinogenIII  (cytosol)
   Genes: HAH_RS01640
   KEGG R03165

9. Uroporphyrinogen-III carboxy-lyase, EC 4.1.1.37
   4 H+ + UroporphyrinogenIII => 4 CO2 + CoproporphyrinogenIII  (cytosol)
   KEGG R03197

10. Coproporphyrinogen:oxygen oxidoreductase(decarboxylating), EC 1.3.3.3
   O2 + 2 H+ + CoproporphyrinogenIII => 2 H2O + 2 CO2 + ProtoporphyrinogenIX  (cytosol)
   KEGG R03220

11. Protoporphyrinogen-IX:oxygen oxidoreductase, EC 1.3.3.4
   3 O2 + 2 ProtoporphyrinogenIX => 6 H2O + 2 Protoporphyrin  (cytosol)
   KEGG R03222

12. protoheme ferro-lyase (protoporphyrin-forming), EC 4.99.1.1
   Protoporphyrin + Fe2+ => Heme + 2 H+  (cytosol)
   KEGG R00310

13. protoheme IX farnesyltransferase, EC 2.5.1.-
   H2O + Heme + Farnesyldiphosphate <=> PPi + H+ + hemeO  (cytosol)
   Genes: HAH_RS03920
   KEGG R07411

14. L-threonine-O-3-phosphate carboxy-lyase, EC 4.1.1.81
   H+ + L-Threonine phosphate => CO2 + (R)-1-Aminopropan-2-yl phosphate  (cytosol)
   Genes: cobD
   KEGG R06530

15. adenosylcobyric acid:(R)-1-aminopropan-2-yl phosphate ligase, EC 6.3.1.10
   ATP + (R)-1-Aminopropan-2-yl phosphate + Adenosylcobyric acid <=> ADP + Phosphate + H+ + Adenosyl cobinamide phosphate  (cytosol)
   Genes: HAH_RS11835
   KEGG R06529

16. Adenosyl cobinamide phosphate guanyltransferase, EC 2.7.7.62
   GTP + Adenosyl cobinamide phosphate => PPi + H+ + Adenosylcobinamide-GDP  (cytosol)
   KEGG R05222

17. Adenosylcobalamin 5'-phosphate synthase, EC 2.7.8.26
   alpha-Ribazole + Adenosylcobinamide-GDP <=> H+ + GMP + Calomide  (cytosol)
   Genes: cobS
   KEGG R05223

18. (S)-4-Amino-5-oxopentanoate 4,5-aminomutase, EC 5.4.3.8
   5-Aminolevulinate <=> L-Glutamate1-semialdehyde  (cytosol)
   Genes: HAH_RS14825
   KEGG R02272

19. L-glutamate-semialdehyde: NADP+ oxidoreductase(L-glutamyl-tRNA(Glu)-forming), EC 1.2.1.70
   NADPH + H+ + L-Glutamyl-tRNA-Glu <=> NADP + L-Glutamate1-semialdehyde + tRNA-Glu  (cytosol)
   Genes: hemA
   KEGG R04109

20. L-Glutamate:tRNA(Glu) ligase (AMP-forming), EC 6.1.1.17, 6.1.1.24
   ATP + L-Glutamate + tRNA-Glu => PPi + AMP + H+ + L-Glutamyl-tRNA-Glu  (cytosol)
   Genes: HAH_RS04100
   KEGG R05578

21. precorrin-8X methylmutase, EC 5.4.1.2, 5.4.99.60
   2 H+ + Cobalt-precorrin 8 <=> Cobyrinate  (cytosol)
   Genes: HAH_RS01315
   KEGG R05814

22. cob(II)yrinic acid-a,c-diamide:FMN oxidoreductase, EC 1.16.8.1
   FMNH2 + 2 Cob(II)yrinate diamide <=> FMN + 3 H+ + 2 Cob(I)yrinate diamide  (cytosol)
   Genes: bluB
   KEGG R05218

23. ATP:cob(I)yrinic acid-a,c-diamide Cobeta-adenosyltransferase, EC 2.5.1.17
   ATP + H+ + Cob(I)yrinate diamide <=> Triphosphate + Adenosyl cobyrinate diamide  (cytosol)
   Genes: HAH_RS11860
   KEGG R05220

24. ATP:cobinamide Cobeta-adenosyltransferase, EC 2.5.1.17
   ATP + H+ + Cobinamide <=> Triphosphate + Adenosyl cobinamide  (cytosol)
   Genes: HAH_RS11860
   KEGG R07268

25. adenosylcobinamide amidohydrolase, EC 3.5.1.90
   1-Aminopropan-2-ol + Adenosylcobyric acid <=> H2O + Adenosyl cobinamide  (cytosol)
   Genes: HAH_RS11855
   KEGG R05226

26. adenosylcobyric acid:(R)-1-aminopropan-2-ol ligase (ADP-forming), EC 6.3.1.10
   ATP + 1-Aminopropan-2-ol + Adenosylcobyric acid <=> ADP + Phosphate + H+ + Adenosyl cobinamide  (cytosol)
   Genes: HAH_RS11835
   KEGG R07302

27. Adenosyl cobinamide kinase, EC 2.7.1.156
   ATP + Adenosyl cobinamide => ADP + H+ + Adenosyl cobinamide phosphate  (cytosol)
   KEGG R05221

28. adenosylcobyric acid synthase (glutamine-hydrolysing), EC 6.3.5.10
   4 H2O + 4 ATP + 4 L-Glutamine + Adenosyl cobyrinate diamide <=> 4 ADP + 4 Phosphate + 4 L-Glutamate + 4 H+ + Adenosylcobyric acid  (cytosol)
   Genes: HAH_RS11875
   KEGG R05225

29. Fe(II):oxygen oxidoreductase, EC 1.16.3.1
   O2 + 4 H+ + 4 Fe2+ <=> 2 H2O + 4 fe3  (cytosol)
   Genes: dpsA
   KEGG R00078

30. Nicotinate-nucleotide:dimethylbenzimidazole phospho-D-ribosyltransferase, EC 2.4.2.21
   Nicotinate ribonucleotide + Dimethylbenzimidazole <=> H+ + Niacin + alpha-Ribazole 5'-phosphate  (cytosol)
   Genes: HAH_RS08305
   KEGG R04148

31. alpha-ribazole 5-phosphate phosphatase, EC 3.1.3.73
   H2O + alpha-Ribazole 5'-phosphate => Phosphate + alpha-Ribazole  (cytosol)
   KEGG R04594

32. Precorrin 8X 11,12-methylmutase, EC 5.4.1.2, 5.4.99.61
   3 H+ + Precorrin 8 <=> Hydrogenobyrinate  (cytosol)
   Genes: HAH_RS01315
   KEGG R05177

33. S-Adenosyl-L-methionine:uroporphyrin-III C-methyltransferase, EC 1.3.1.76
   NAD + Precorrin 2 => NADH + 2 H+ + Sirohydrochlorin  (cytosol)
   KEGG R03947

34. sirohydrochlorin cobalt-lyase, EC 4.99.1.3
   Co2+ + Sirohydrochlorin <=> 2 H+ + Cobalt-precorrin 2  (cytosol)
   Genes: HAH_RS01275
   KEGG R05807

35. S-Adenosyl-L-methionine:uroporphyrin-III C-methyltransferase, EC 4.99.1.4
   Sirohydrochlorin + Fe2+ => 2 H+ + Siroheme  (cytosol)
   KEGG R02864

Subsystem: Porphyrin and chlorophyll metabolism